# Klebsiella grimontii RHBSTW-00866

Carbohydrate-active enzymes of this genome, by CAZy family (locus or protein name [GenBank protein]).
Taxonomy ID: 2058152
Lineage: cellular organisms; Bacteria; Pseudomonadati; Pseudomonadota; Gammaproteobacteria; Enterobacterales; Enterobacteriaceae; Klebsiella
Glycoside Hydrolases (GH) in 98 proteins; GlycosylTransferases (GT) in 48 proteins; Polysaccharide Lyases (PL) in 7 proteins; Carbohydrate Esterases (CE) in 5 proteins; Carbohydrate-Binding Modules (CBM) in 20 proteins

GH1
  HV306_04830 [QLO76459.1]
  HV306_13345 [QLO78012.1]
  HV306_07600 [QLO76966.1]
  HV306_06490 [QLO76766.1]
  HV306_05440 [QLO76568.1]
  HV306_09725 (AscB) [QLO77355.1]
  HV306_06405 [QLO76749.1]
  HV306_20515 [QLO79329.1]
  HV306_22205 [QLO79637.1]
GH2
  HV306_13860 [QLO78105.1]
  HV306_31685 (LacZ) [QLO81663.1]
GH3
  HV306_09765 (BglX) [QLO77363.1]
  HV306_18395 (NagZ) [QLO78951.1]
  HV306_17440 [QLO78771.1]
  HV306_12010 [QLO77770.1]
GH4
  HV306_26465 [QLO80423.1]
  HV306_19225 [QLO79094.1]
  HV306_10630 [QLO77524.1]
  HV306_17595 [QLO78801.1]
  HV306_00110 [QLO75605.1]
  HV306_00460 [QLO75665.1]
GH5+CBM35
  HV306_06400 [QLO81069.1]
GH8
  HV306_01155 [QLO75798.1]
  HV306_01200 (BcsZ) [QLO75807.1]
GH13
  HV306_00935 [QLO75757.1]
  HV306_13095 [QLO77966.1]
  HV306_11095 (AmyA) [QLO77604.1]
  HV306_15130 (TreY) [QLO78338.1]
  HV306_26455 (TreC) [QLO80421.1]
GH18
  HV306_17805 [QLO78843.1]
GH19
  HV306_08415 [QLO77106.1]
GH23
  HV306_11980 (EmtA) [QLO77764.1]
  HV306_26750 [QLO80477.1]
  HV306_07225 (MltF) [QLO76895.1]
  HV306_04525 (MltC) [QLO81049.1]
  HV306_20085 [QLO79256.1]
  HV306_27730 [QLO80656.1]
  HV306_25330 (SltY) [QLO80223.1]
GH23+CBM50+CBM50
  HV306_24085 (MltD) [QLO79995.1]
GH24
  HV306_11370 [QLO77653.1]
  HV306_01260 [QLO75819.1]
  HV306_20190 [QLO81223.1]
  HV306_14865 [QLO81166.1]
  HV306_18005 [QLO78878.1]
GH28
  HV306_07580 [QLO76962.1]
  HV306_23460 [QLO79880.1]
GH31
  HV306_00410 (YicI) [QLO75656.1]
  HV306_29315 [QLO80934.1]
  HV306_20490 [QLO79324.1]
GH32
  HV306_05375 [QLO76558.1]
  HV306_22180 [QLO79633.1]
GH33
  HV306_14030 [QLO78137.1]
GH36
  HV306_29080 [QLO80892.1]
GH37
  HV306_01270 (TreF) [QLO75821.1]
  HV306_11995 [QLO77767.1]
GH39
  HV306_10245 [QLO77451.1]
GH42
  HV306_22780 [QLO79748.1]
  HV306_26900 [QLO80506.1]
GH43
  HV306_24650 [QLO80094.1]
GH43+CBM91
  HV306_16730 [QLO78641.1]
  HV306_29215 [QLO80915.1]
  HV306_03205 [QLO76181.1]
GH53
  HV306_22785 [QLO79749.1]
GH77
  HV306_01805 (MalQ) [QLO75922.1]
GH78
  HV306_15635 [QLO78434.1]
GH88
  HV306_03545 [QLO76245.1]
  HV306_29190 [QLO80910.1]
GH91
  HV306_29050 [QLO80886.1]
GH102
  HV306_05795 (MltA) [QLO76635.1]
GH103
  HV306_32225 (MltB) [QLO81857.1]
  HV306_06570 (MltB) [QLO76782.1]
GH105
  HV306_07570 [QLO76961.1]
  HV306_11480 [QLO77672.1]
GH108
  HV306_16495 [QLO78595.1]
  HV306_09345 [QLO77284.1]
  HV306_17070 [QLO78704.1]
GH127
  HV306_00865 [QLO75744.1]
GH154
  HV306_03535 [QLO76243.1]
GH186
  HV306_18615 (MdoG) [QLO78992.1]
  HV306_15940 [QLO78492.1]
GHnc
  HV306_17285 [QLO78742.1]
  HV306_32585 [QLO81859.1]
  HV306_11330 [QLO77645.1]
  HV306_30670 [QLO81469.1]
  HV306_00940 [QLO75758.1]
  HV306_31930 [QLO81691.1]
  HV306_04310 [QLO76364.1]
  HV306_18445 (YceG) [QLO78961.1]
GT2
  HV306_01135 (BcsA) [QLO75795.1]
  HV306_10320 [QLO77466.1]
  HV306_10215 [QLO77446.1]
  HV306_18610 (MdoH) [QLO78991.1]
  HV306_10225 [QLO77448.1]
  HV306_16905 [QLO78673.1]
  HV306_01190 (BcsA) [QLO75805.1]
  HV306_00750 [QLO75722.1]
  HV306_11020 [QLO77590.1]
  HV306_01490 (ArnC) [QLO75861.1]
  HV306_23935 [QLO79967.1]
  HV306_00685 [QLO75709.1]
  HV306_00675 [QLO75707.1]
  HV306_10310 [QLO77464.1]
GT4
  HV306_23945 [QLO79969.1]
  HV306_00695 [QLO75711.1]
  HV306_19355 [QLO79118.1]
  HV306_10315 [QLO77465.1]
  HV306_00690 [QLO75710.1]
  HV306_10210 [QLO77445.1]
  HV306_23940 [QLO79968.1]
GT5
  HV306_32295 (GlgA) [QLO81764.1]
  HV306_01765 (GlgA) [QLO75914.1]
GT9
  HV306_00730 (RfaF) [QLO75718.1]
  HV306_00700 (RfaQ) [QLO75712.1]
  HV306_00725 (RfaC) [QLO75717.1]
GT19
  HV306_24235 (LpxB) [QLO80017.1]
GT20
  HV306_11460 (OtsA) [QLO77668.1]
GT26
  HV306_28565 (RffM) [QLO80798.1]
GT28
  HV306_24750 (MurG) [QLO80114.1]
GT30
  HV306_00680 (WaaA) [QLO75708.1]
GT35
  HV306_01800 (MalP) [QLO75921.1]
  HV306_32300 (GlgP) [QLO81765.1]
  HV306_01770 (GlgP) [QLO75915.1]
GT51
  HV306_24390 (MrcB) [QLO80047.1]
  HV306_01840 (MrcA) [QLO75929.1]
  HV306_07380 (PbpC) [QLO76925.1]
  HV306_02620 (MtgA) [QLO76072.1]
GT56
  HV306_28575 [QLO80800.1]
GT73
  HV306_00720 [QLO75716.1]
GT83
  HV306_01505 (ArnT) [QLO75864.1]
GT111+GT8
  HV306_10300 [QLO77462.1]
GT119
  HV306_24755 (FtsW) [QLO80115.1]
  HV306_21475 (MrdB) [QLO79499.1]
GT120
  HV306_28570 (WzyE) [QLO80799.1]
GT121
  HV306_00715 [QLO75715.1]
GTnc
  HV306_10230 [QLO77449.1]
PL2
  HV306_18965 [QLO79053.1]
PL9
  HV306_29550 [QLO80976.1]
PL17
  HV306_11840 [QLO77744.1]
PL22
  HV306_05385 [QLO81059.1]
  HV306_05350 [QLO76553.1]
PL38
  HV306_11870 [QLO81126.1]
  HV306_11845 [QLO77745.1]
CE4
  HV306_19025 (PuuE) [QLO79063.1]
CE8
  HV306_20820 [QLO79385.1]
  HV306_15795 [QLO78464.1]
CE9
  HV306_21315 (NagA) [QLO79474.1]
CE11
  HV306_24720 (LpxC) [QLO80108.1]
CBM34+GH13
  HV306_23230 (MalZ) [QLO79837.1]
CBM41+CBM48+GH13
  HV306_24410 (PulA) [QLO80051.1]
CBM48+GH13
  HV306_01750 (GlgB) [QLO75911.1]
  HV306_32285 (GlgB) [QLO81762.1]
  HV306_15135 (TreZ) [QLO78339.1]
  HV306_30330 (GlgB) [QLO81411.1]
  HV306_15125 (GlgX) [QLO78337.1]
  HV306_01755 (GlgX) [QLO75912.1]
  HV306_30335 (GlgX) [QLO81412.1]
  HV306_03850 (GlgB) [QLO76295.1]
CBM50
  HV306_04955 [QLO76482.1]
  HV306_14740 (LysM) [QLO78272.1]
  HV306_11570 (MepM) [QLO77690.1]
  HV306_06130 (NlpD) [QLO76699.1]